Kwoniella sp. DSM 27419

Carbohydrate-active enzymes of this genome, by CAZy family (locus or protein name [GenBank protein]).
Taxonomy ID: 2770024
Lineage: cellular organisms; Eukaryota; Opisthokonta; Fungi; Dikarya; Basidiomycota; Agaricomycotina; Tremellomycetes; Tremellales; Cryptococcaceae; Kwoniella; unclassified Kwoniella
Glycoside Hydrolases (GH) in 106 proteins; GlycosylTransferases (GT) in 81 proteins; Polysaccharide Lyases (PL) in 5 proteins; Carbohydrate Esterases (CE) in 8 proteins; Auxiliary Activitys (AA) in 13 proteins; Carbohydrate-Binding Modules (CBM) in 11 proteins

GH1 (1): IAU60_006789 [WVR09713.1]
GH2 (2): IAU60_004939 [WVR07896.1]; IAU60_002937 [WVR05911.1]
GH3 (5): IAU60_002961 [WVR05935.1]; IAU60_006579 (fragment) [WVR09511.1]; IAU60_006908 (fragment) [WVR09832.1]; IAU60_000688 [WVR03693.1]; IAU60_001181 [WVR04181.1]
GH5 (13): IAU60_003910 [WVR06874.1]; IAU60_006320 [WVR09255.1]; IAU60_004599 [WVR07557.1]; IAU60_004153 [WVR07113.1]; IAU60_005882 (fragment) [WVR08824.1]; IAU60_004561 [WVR07519.1]; IAU60_005903 [WVR08845.1]; IAU60_005613 [WVR08558.1]; IAU60_001567 [WVR04560.1]; IAU60_002258 [WVR05246.1]; IAU60_000894 [WVR03895.1]; IAU60_001026 [WVR04027.1]; IAU60_001486 [WVR04483.1]
GH9 (1): IAU60_000723 [WVR03728.1]
GH13 (7): IAU60_000422 [WVR03431.1]; IAU60_006738 [WVR09663.1]; IAU60_000638 [WVR03643.1]; IAU60_004532 [WVR07490.1]; IAU60_005879 (fragment) [WVR08821.1]; IAU60_000241 [WVR03250.1]; IAU60_004224 [WVR07183.1]
GH13+GH133 (1): IAU60_001867 [WVR04855.1]
GH13+GT5 (1): IAU60_006708 [WVR09635.1]
GH15 (2): IAU60_005182 [WVR08136.1]; IAU60_003824 (fragment) [WVR06789.1]
GH16 (12): IAU60_000259 [WVR03268.1]; IAU60_002833 [WVR05808.1]; IAU60_005996 [WVR08937.1]; IAU60_005290 [WVR08243.1]; IAU60_000646 [WVR03651.1]; IAU60_000645 [WVR03650.1]; IAU60_001861 [WVR04849.1]; IAU60_003224 [WVR06194.1]; IAU60_001145 [WVR04146.1]; IAU60_003543 [WVR06512.1]; IAU60_004260 [WVR07219.1]; IAU60_001551 [WVR04544.1]
GH17 (2): IAU60_003674 [WVR06642.1]; IAU60_005346 [WVR08297.1]
GH18 (5): IAU60_000606 [WVR03614.1]; IAU60_006508 [WVR09441.1]; IAU60_005266 [WVR08219.1]; IAU60_006533 [WVR09466.1]; IAU60_004671 [WVR07629.1]
GH20 (1): IAU60_006193 [WVR09131.1]
GH23 (1): IAU60_001837 [WVR04825.1]
GH28 (2): IAU60_003037 [WVR06009.1]; IAU60_003241 [WVR06211.1]
GH31 (3): IAU60_001137 [WVR04138.1]; IAU60_002434 [WVR05419.1]; IAU60_000860 [WVR03862.1]
GH32 (1): IAU60_000528 [WVR03536.1]
GH37 (3): IAU60_006518 [WVR09451.1]; IAU60_002216 (fragment) [WVR05204.1]; IAU60_002215 (fragment) [WVR05203.1]
GH38 (1): IAU60_005533 [WVR08478.1]
GH43 (1): IAU60_006814 [WVR09738.1]
GH47 (3): IAU60_000302 [WVR03311.1]; IAU60_002522 [WVR05504.1]; IAU60_004442 [WVR07401.1]
GH51 (1): IAU60_001203 [WVR04203.1]
GH71 (5): IAU60_006860 [WVR09784.1]; IAU60_006582 [WVR09514.1]; IAU60_003527 [WVR06496.1]; IAU60_003329 [WVR06299.1]; IAU60_002851 [WVR05826.1]
GH72+CBM43 (1): IAU60_006316 [WVR09251.1]
GH78 (3): IAU60_005429 [WVR08374.1]; IAU60_003166 (fragment) [WVR06136.1]; IAU60_003165 (fragment) [WVR06135.1]
GH79 (1): IAU60_003126 [WVR06098.1]
GH88 (1): IAU60_000566 [WVR03574.1]
GH92 (1): IAU60_003796 [WVR06761.1]
GH105 (2): IAU60_002491 [WVR05475.1]; IAU60_001188 [WVR04188.1]
GH114 (1): IAU60_001900 [WVR04888.1]
GH115 (2): IAU60_004909 [WVR07866.1]; IAU60_004980 [WVR07937.1]
GH127 (2): IAU60_004750 (fragment) [WVR07708.1]; IAU60_004751 (fragment) [WVR07709.1]
GH128 (5): IAU60_002300 [WVR05287.1]; IAU60_000495 [WVR03504.1]; IAU60_004020 [WVR06983.1]; IAU60_004942 [WVR07899.1]; IAU60_006804 [WVR09728.1]
GH152 (2): IAU60_005357 [WVR08304.1]; IAU60_006025 [WVR08966.1]
GH154 (2): IAU60_000563 [WVR03571.1]; IAU60_003034 [WVR06006.1]
GHnc (5): IAU60_006852 [WVR09776.1]; IAU60_006850 [WVR09774.1]; IAU60_004676 [WVR07634.1]; IAU60_006664 [WVR09593.1]; IAU60_004441 [WVR07400.1]
GT1 (9): IAU60_005251 [WVR08204.1]; IAU60_004582 [WVR07540.1]; IAU60_006774 [WVR09698.1]; IAU60_000354 [WVR03363.1]; IAU60_004885 [WVR07842.1]; IAU60_002502 [WVR05486.1]; IAU60_002807 [WVR05782.1]; IAU60_006402 [WVR09336.1]; IAU60_006768 [WVR09693.1]
GT2 (10): IAU60_002552 [WVR05534.1]; IAU60_003576 [WVR06545.1]; IAU60_001113 [WVR04114.1]; IAU60_004690 [WVR07648.1]; IAU60_002288 [WVR05276.1]; IAU60_006750 [WVR09675.1]; IAU60_001389 [WVR04387.1]; IAU60_004554 [WVR07512.1]; IAU60_000093 [WVR03103.1]; IAU60_006546 [WVR09478.1]
GT3 (1): IAU60_001603 [WVR04594.1]
GT4 (5): IAU60_006745 [WVR09670.1]; IAU60_001565 [WVR04558.1]; IAU60_001616 [WVR04606.1]; IAU60_003252 [WVR06222.1]; IAU60_003147 [WVR06117.1]
GT8 (4): IAU60_000209 [WVR03218.1]; IAU60_002763 [WVR05738.1]; IAU60_000715 [WVR03720.1]; IAU60_001195 [WVR04195.1]
GT15 (1): IAU60_002208 [WVR05196.1]
GT17 (1): IAU60_001907 [WVR04895.1]
GT20 (2): IAU60_000208 [WVR03217.1]; IAU60_002292 [WVR05280.1]
GT21 (1): IAU60_001082 [WVR04083.1]
GT22 (3): IAU60_002914 [WVR05888.1]; IAU60_005982 [WVR08923.1]; IAU60_000400 [WVR03409.1]
GT24 (1): IAU60_002066 (fragment) [WVR05054.1]
GT31 (3): IAU60_001298 [WVR04298.1]; IAU60_003259 [WVR06229.1]; IAU60_000574 [WVR03582.1]
GT32 (4): IAU60_005491 [WVR08436.1]; IAU60_004068 [WVR07029.1]; IAU60_000694 [WVR03699.1]; IAU60_005959 [WVR08900.1]
GT33 (1): IAU60_004399 [WVR07358.1]
GT35 (1): IAU60_006221 [WVR09159.1]
GT39 (4): IAU60_001781 [WVR04769.1]; IAU60_001461 [WVR04458.1]; IAU60_003194 (fragment) [WVR06164.1]; IAU60_003195 (fragment) [WVR06165.1]
GT47 (3): IAU60_006335 (fragment) [WVR09270.1]; IAU60_006336 (fragment) [WVR09271.1]; IAU60_006470 [WVR09403.1]
GT48 (1): IAU60_006303 [WVR09239.1]
GT50 (1): IAU60_002301 [WVR05288.1]
GT58 (1): IAU60_003896 [WVR06860.1]
GT66 (1): IAU60_006659 [WVR09589.1]
GT69 (4): IAU60_005098 [WVR08052.1]; IAU60_005842 [WVR08784.1]; IAU60_000658 [WVR03663.1]; IAU60_005713 [WVR08655.1]
GT71 (2): IAU60_001948 (fragment) [WVR04936.1]; IAU60_001525 [WVR04521.1]
GT76 (1): IAU60_002867 [WVR05841.1]
GT90 (8): IAU60_000508 [WVR03517.1]; IAU60_003498 [WVR06467.1]; IAU60_002255 [WVR05243.1]; IAU60_002904 [WVR05878.1]; IAU60_005485 [WVR08430.1]; IAU60_003214 [WVR06184.1]; IAU60_003881 [WVR06845.1]; IAU60_003369 [WVR06338.1]
GT139 (2): IAU60_004225 [WVR07184.1]; IAU60_004626 [WVR07584.1]
GTnc (5): IAU60_006471 [WVR09404.1]; IAU60_001426 [WVR04424.1]; IAU60_004600 [WVR07558.1]; IAU60_001425 [WVR04423.1]; IAU60_002107 [WVR05095.1]
PL4 (1): IAU60_004357 [WVR07316.1]
PL14 (3): IAU60_005035 [WVR07992.1]; IAU60_006509 [WVR09442.1]; IAU60_003930 [WVR06894.1]
PL35 (1): IAU60_002906 [WVR05880.1]
CE4 (7): IAU60_005467 [WVR08412.1]; IAU60_003707 [WVR06675.1]; IAU60_003735 [WVR06703.1]; IAU60_006086 [WVR09026.1]; IAU60_003737 [WVR06705.1]; IAU60_003427 [WVR06396.1]; IAU60_005416 (fragment) [WVR08361.1]
CEnc (1): IAU60_005445 [WVR08390.1]
AA1 (2): IAU60_001868 [WVR04856.1]; IAU60_001622 [WVR04611.1]
AA2 (2): IAU60_003328 [WVR06298.1]; IAU60_004512 [WVR07470.1]
AA3 (2): IAU60_000978 [WVR03979.1]; IAU60_005823 [WVR08765.1]
AA5 (3): IAU60_006152 [WVR09090.1]; IAU60_004403 [WVR07362.1]; IAU60_000145 [WVR03155.1]
AA6 (2): IAU60_002379 [WVR05365.1]; IAU60_002380 [WVR05366.1]
AA11 (1): IAU60_006534 [WVR09467.1]
AA14 (1): IAU60_004060 [WVR07021.1]
CBM13 (2): IAU60_006337 [WVR09272.1]; IAU60_001870 [WVR04858.1]
CBM13+CBM13 (1): IAU60_000024 [WVR03035.1]
CBM13+GH5 (1): IAU60_005508 [WVR08453.1]
CBM18+GH16 (1): IAU60_000088 [WVR03098.1]
CBM21 (2): IAU60_005270 [WVR08223.1]; IAU60_000659 [WVR03664.1]
CBM48 (1): IAU60_002637 [WVR05615.1]
CBM48+GH13 (1): IAU60_003951 [WVR06915.1]
CBM50 (1): IAU60_004668 [WVR07626.1]